Siroheme biosynthesis in Novosphingobium nitrogenifigens DSM 19370

Class: Porphyrin-containing compound metabolism. Proteins placed by automatic annotation (unreviewed entries).

Sub-pathway: sirohydrochlorin from precorrin-2
Step 1 of 1: precorrin-2 dehydrogenase (EC 1.3.1.76). Genes: Y88_2531 (F1Z6T7)
  precorrin-2 + NAD(+) = sirohydrochlorin + NADH + 2 H(+) [RHEA:15613]

Not placed at a step:
Other members. Genes: Y88_3468 (F1Z349), Y88_3767 (F1ZDA1)
